MapMan bin: Amino acid metabolism > glutamate group amino acid biosynthesis > histidine > imidazoleglycerol-phosphate dehydratase
Species: Arabidopsis thaliana
Database: MapMan bin assignment (MapMan store resource 532)
Identifier: 4.1.2.6
Parent bin: Amino acid metabolism > glutamate group amino acid biosynthesis > histidine

Genes assigned to this bin (2):
- IGPD (imidazoleglycerol-phosphate dehydratase)
- HISN5B (HISTIDINE BIOSYNTHESIS 5B)
